# Streptomycin biosynthesis - Tetragenococcus koreensis
KEGG pathway tkr00521
Organism: Tetragenococcus koreensis (Prokaryotes > Bacteria > Bacilli > Tetragenococcus)
Derived from the reference map by orthology, which does not show that the pathway is active here.
Class: Metabolism > Biosynthesis of other secondary metabolites

[Reactions]
  D-Glucose 1-phosphate <=> D-Glucose 6-phosphate (R08639, EC 5.4.2.2). Catalysed by phosphoglucomutase: C7K43_04925.
  1D-myo-Inositol 3-phosphate => myo-Inositol. 1D-myo-Inositol 3-phosphate + H2O <=> myo-Inositol + Orthophosphate (R01187, EC 3.1.3.25). Catalysed by myo-inositol-1(or 4)-monophosphatase: C7K43_03895.
  myo-Inositol => 2,4,6/3,5-Pentahydroxycyclohexanone. myo-Inositol + NAD+ <=> 2,4,6/3,5-Pentahydroxycyclohexanone + NADH + H+ (R01183, EC 1.1.1.18). Catalysed by myo-inositol 2-dehydrogenase / D-chiro-inositol 1-dehydrogenase: C7K43_01840.
  D-Glucose => D-Glucose 6-phosphate. ATP + D-Glucose <=> ADP + D-Glucose 6-phosphate (R00299, EC 2.7.1.2). Catalysed by glucokinase: C7K43_01260.
